Organism: Isoptericola jiangsuensis. Proteins placed by automatic annotation (unreviewed entries).

Member: tRNA (guanine(46)-N(7))-methyltransferase (EC 2.1.1.33). Genes: trmB (ATJ88_1294, A0A2A9EUS1)
  guanosine(46) in tRNA + S-adenosyl-L-methionine = N(7)-methylguanosine(46) in tRNA + S-adenosyl-L-homocysteine [RHEA:42708]

Pathway: N(7)-methylguanine-tRNA biosynthesis (trna modification) in Isoptericola jiangsuensis.
